Nitrogen metabolism in Paraburkholderia phymatum STM815
Subsystem of EMBL GEMs Paraburkholderia phymatum STM815, a genome-scale metabolic model of Paraburkholderia phymatum STM815. It holds 11 reactions and 21 genes.
The model file names no subsystems; reactions are grouped by the subsystem or pathway that their identifiers have in BiGG, VMH, KEGG or MetaCyc, so a group may be only a fragment of its pathway.

- Allantoin + H2O -> Allantoate + H+ in the cytosol. Allantoinase (EC 3.5.2.5), encoded by WP_012400696.1 or WP_012403083.1.
- ATP + CO2 + Ammonium <-> ADP + Carbamoyl phosphate + 2 H+ in the cytosol. Carbamate kinase (EC 2.7.2.2), encoded by WP_012405630.1.
- Cyanate + 3 H+ + Bicarbonate -> 2 CO2 + Ammonium in the cytosol. Cyanate aminohydrolase (EC 4.2.1.104), no gene assigned.
- CO2 + 5,10-Methylenetetrahydrofolate + Nicotinamide adenine dinucleotide - reduced + Ammonium -> Glycine + Nicotinamide adenine dinucleotide + 5,6,7,8-Tetrahydrofolate in the cytosol. GLYCL 2 (EC 2.1.2.10), encoded by WP_012402351.1 or WP_012405185.1.
- CO2 + H2O <-> Carbonic acid in the cytosol. Carboxylic acid dissociation, encoded by WP_012400579.1 or WP_012402972.1 or WP_012403090.1.
- H+ + Nitrous oxide + Nicotinamide adenine dinucleotide - reduced -> H2O + Nicotinamide adenine dinucleotide + Nitrogen in the cytosol. Nitrous oxide reductase (nadh) (EC 1.7.99.6), encoded by WP_012405400.1.
- 16 ATP + 16 H2O + 4 Ferredoxin (reduced form 4:2) + Nitrogen -> 16 ADP + 6 H+ + H2 + 2 Ammonium + 16 Phosphate + 4 Ferredoxin (oxidized form 4:2) in the cytosol. Nitrogenase, encoded by WP_012406757.1 and WP_012406759.1 and WP_012406761.1 and WP_012406770.1 and WP_012406782.1 and WP_012406783.1 and WP_012406824.1.
- Nicotinamide adenine dinucleotide - reduced + 2 Nitric oxide + 2 O2 -> H+ + Nicotinamide adenine dinucleotide + 2 Nitrate in the cytosol. Nitric oxide dioxygenase (EC 1.14.12.17), encoded by WP_012403322.1 or WP_012404804.1.
- 2 H+ + Nitrate + 2 Reduced ferredoxin -> H2O + Nitrite + 2 Oxidized ferredoxin in the cytosol. Ferredoxin-nitrate reductase (EC 1.7.7.2), encoded by WP_012404894.1.
- Nicotinamide adenine dinucleotide phosphate - reduced + 2 Nitric oxide + 2 O2 -> H+ + Nicotinamide adenine dinucleotide phosphate + 2 Nitrate in the cytosol. Nitric oxide dioxygenase (EC 1.14.12.17), encoded by WP_012403322.1 or WP_012404804.1.
- 2 H+ + H2O + (-)-Ureidoglycolate -> CO2 + Glyoxylate + 2 Ammonium in the cytosol. Ureidoglycolate hydrolase (EC 3.5.3.19), encoded by WP_012401804.1 or WP_012401968.1.

Genes: WP_012400696.1, WP_012403083.1, WP_012405630.1, WP_012402351.1, WP_012405185.1, WP_012400579.1, WP_012402972.1, WP_012403090.1, WP_012405400.1, WP_012404894.1, WP_012406757.1, WP_012406759.1, WP_012406761.1, WP_012406770.1, WP_012406782.1, WP_012406783.1, WP_012406824.1, WP_012403322.1, WP_012404804.1, WP_012401804.1, WP_012401968.1